Organism: Zea mays
Source: MapMan bin assignment (MapMan store resource 537)

Genes assigned to this bin (4):
- LOC100192562 (uncharacterized LOC100192562)
- LOC100279552 (uncharacterized LOC100279552)
- LOC103638385 (protein SAWADEE HOMEODOMAIN HOMOLOG 2)
- LOC100273133 (uncharacterized LOC100273133)

MapMan bin: Chromatin organisation > DNA methylation > RNA-directed DNA methylation (RdDM) pathway > RNA polymerase-IV-positioning factor (SHH)
Identifier: 12.5.1.6
Parent bin: Chromatin organisation > DNA methylation > RNA-directed DNA methylation (RdDM) pathway
